Organism: Brachybacterium endophyticum. Proteins placed by automatic annotation (unreviewed entries).

Member: tRNA (guanine(46)-N(7))-methyltransferase (EC 2.1.1.33). Genes: trmB (DEO23_06960, A0A2U2RLF9)
  guanosine(46) in tRNA + S-adenosyl-L-methionine = N(7)-methylguanosine(46) in tRNA + S-adenosyl-L-homocysteine [RHEA:42708]

Pathway: N(7)-methylguanine-tRNA biosynthesis (trna modification) in Brachybacterium endophyticum.
